Organism: Streptomyces venezuelae. Proteins placed by automatic annotation (unreviewed entries).

Sub-pathway: 5-aminolevulinate from L-glutamyl-tRNA(Glu)
Step 1 of 2: glutamyl-tRNA reductase (EC 1.2.1.70). Genes: hemA (DEJ47_21495, A0A5P2BG08)
  (S)-4-amino-5-oxopentanoate + tRNA(Glu) + NADP(+) = L-glutamyl-tRNA(Glu) + NADPH + H(+) [RHEA:12344]
Step 2 of 2: glutamate-1-semialdehyde 2,1-aminomutase (EC 5.4.3.8). Genes: hemL (DEJ47_21625, A0A5P2BFE0)
  (S)-4-amino-5-oxopentanoate = 5-aminolevulinate [RHEA:14265]

Sub-pathway: coproporphyrinogen-III from 5-aminolevulinate
Step 1 of 4: porphobilinogen synthase (EC 4.2.1.24). Genes: DEJ47_21510 (A0A5P2BHN2)
  2 5-aminolevulinate = porphobilinogen + 2 H2O + H(+) [RHEA:24064]
Step 4 of 4: uroporphyrinogen decarboxylase (EC 4.1.1.37). Genes: hemE (DEJ47_29840, A0A5P2BK44)
  uroporphyrinogen III + 4 H(+) = coproporphyrinogen III + 4 CO2 [RHEA:19865]

Pathway: protoporphyrin-IX biosynthesis (porphyrin-containing compound metabolism) in Streptomyces venezuelae.
